Pathway: Diabetic cardiomyopathy - Theropithecus gelada (gelada)
KEGG pathway tge05415
Organism: Theropithecus gelada (gelada) (Eukaryotes > Animals > Mammals > Primates)
Derived from the reference map by orthology, which does not show that the pathway is active here.
Class: Human Diseases > Cardiovascular disease

## Interactions and regulation (reference wiring, genes placed by orthology)
* UDP-N-acetyl-alpha-D-glucosamine activates CAMK2B group (CAMK2B, CAMK2D, CAMK2A, CAMK2G), TNNI3 and PLN.
* UDP-N-acetyl-alpha-D-glucosamine inhibits SP1.
* CAMK2B group activates RYR2.
* SP1 indirectly activates ATP2A3/ATP2A1/ATP2A2.
* PRKCB indirectly activates NFKB1/RELA.
* NFKB1/RELA induces expression of MMP2/MMP9, COL1A1/COL1A2/COL3A1 and TGFB1/TGFB2/TGFB3.
* NFKB1/RELA indirectly activates AGT, REN and CMA1.
* [Protein]-N(epsilon)-(carboxymethyl)lysine/[Protein]-N(epsilon)-(carboxyethyl)lysine/[Protein]-pyrraline indirectly activates NFKB1/RELA.
* [Protein]-N(epsilon)-(carboxymethyl)lysine/[Protein]-N(epsilon)-(carboxyethyl)lysine/[Protein]-pyrraline activates AGER.
* AGER indirectly activates MAPK14 group (MAPK14, MAPK13, MAPK11, MAPK12), the complex of CYBB + CYBA + NCF1 + NCF2 + RAC1/RAC2 + NCF4, NFKB1/RELA and MAPK10/MAPK9/MAPK8.
* REN activates Angiotensin I.
* Hydrogen peroxide/Superoxide indirectly activates NFKB1/RELA.
* CMA1 activates Angiotensin II.
* AGTR1 indirectly activates the complex of CYBB + CYBA + NCF1 + NCF2 + RAC1/RAC2 + NCF4.
* Fatty acid activates PPARA.
* PPARA induces expression of CPT1B, PDK2/PDK3/PDK4 and CD36.
* INSR activates IRS1 by phosphorylation.
* IRS1 has lost its interaction with PIK3CA group (PIK3CA, PIK3CB, PIK3CD, PIK3R2, PIK3R3, PIK3R1).
* PIK3CA group has lost its interaction with Phosphatidylinositol-3,4,5-trisphosphate.
* Phosphatidylinositol-3,4,5-trisphosphate activates AKT3/AKT2/AKT1.
* AKT3/AKT2/AKT1 indirectly activates MTOR.
* AKT3/AKT2/AKT1 activates TBC1D4 by phosphorylation.
* AKT3/AKT2/AKT1 has lost its interaction with GSK3B.
* GSK3B inhibits GYS1/GYS2 by phosphorylation.
* GYS1/GYS2 activates Starch.
* PTEN inhibits Phosphatidylinositol-3,4,5-trisphosphate by dephosphorylation.
* N-Acylsphingosine activates PRKCA/PRKCD, PTPA, PPP1CA group (PPP1CA, PPP1CC, PPP1CB, 112604670 [PPP1C]), CTSD and PRKCZ/112617420 [PRKCZ].
* PRKCA/PRKCD inhibits IRS1 by phosphorylation.
* PDK2/PDK3/PDK4 inhibits PDHA1 group (PDHA1, PDHA2, PDHB, 112605030 [PDHA]).
* Hydrogen peroxide activates VDAC1 group (VDAC1, VDAC2, VDAC3, SLC25A5, SLC25A6, SLC25A4, SLC25A31, PPIF, 112611402 [SLC25A4S]).
* Hydrogen peroxide/Superoxide indirectly activates PRKCA/PRKCB/PRKCG.
* PRKCA/PRKCB/PRKCG indirectly inhibits NOS3.
* NOS3 activates Nitric oxide.
* UDP-N-acetyl-alpha-D-glucosamine inhibits NOS3.
* PARP1 inhibits GAPDH/112622275 [GAPDH]/112636351 [GAPDH].
* TGFB1/TGFB2/TGFB3 activates TGFBR1/TGFBR2.
* TGFBR1/TGFBR2 activates SMAD2/SMAD3.
* SMAD2/SMAD3 induces expression of TGFB1/TGFB2/TGFB3, COL1A1/COL1A2/COL3A1 and MMP2/MMP9.
* ACE activates Angiotensin II.
* Angiotensin II activates AGTR1.
* AGTR1 indirectly activates PLCB3 group (PLCB3, PLCB2, PLCB1, PLCB4).
* D-Glucose indirectly activates PRKCB.
* PRKCB indirectly activates TGFB1/TGFB2/TGFB3, COL1A1/COL1A2/COL3A1 and MMP2/MMP9.
* Diacylglycerol activates PLCB3 group and PRKCB.
* D-Glucose indirectly inhibits G6PD.
* G6PD has lost its interaction with NADPH.
* GSR has lost its interaction with Glutathione.

## Genes
* G6PD (112615545): glucose-6-phosphate 1-dehydrogenase isoform X1 [K00036; EC 1.1.1.49, 1.1.1.363]
* 112622275: glyceraldehyde-3-phosphate dehydrogenase-like isoform X1 [K00134; EC 1.2.1.12]
* GAPDH (112634812): glyceraldehyde-3-phosphate dehydrogenase isoform X1 [K00134; EC 1.2.1.12]
* 112636351: glyceraldehyde-3-phosphate dehydrogenase-like isoform X1 [K00134; EC 1.2.1.12]
* 112605030: pyruvate dehydrogenase E1 component subunit alpha, somatic form, mitochondrial-like [K00161; EC 1.2.4.1]
* PDHA1 (112615463): pyruvate dehydrogenase E1 component subunit alpha, somatic form, mitochondrial isoform X1 [K00161; EC 1.2.4.1]
* PDHA2 (112625013): pyruvate dehydrogenase E1 component subunit alpha, testis-specific form, mitochondrial isoform X1 [K00161; EC 1.2.4.1]
* PDHB (112617828): pyruvate dehydrogenase E1 component subunit beta, mitochondrial isoform X1 [K00162; EC 1.2.4.1]
* SDHA (112626574): LOW QUALITY PROTEIN: succinate dehydrogenase [ubiquinone] flavoprotein subunit, mitochondrial [K00234; EC 1.3.5.1]
* SDHB (112606353): succinate dehydrogenase [ubiquinone] iron-sulfur subunit, mitochondrial [K00235; EC 1.3.5.1]
* 112611550: succinate dehydrogenase (ubiquinone) cytochrome b560 subunit [K00236]
* SDHC (112612934): succinate dehydrogenase cytochrome b560 subunit, mitochondrial isoform X1 [K00236]
* 112620834: succinate dehydrogenase (ubiquinone) cytochrome b560 subunit [K00236]
* SDHD (112605581): succinate dehydrogenase [ubiquinone] cytochrome b small subunit, mitochondrial isoform X1 [K00237]
* GSR (112630499): glutathione reductase, mitochondrial isoform X1 [K00383; EC 1.8.1.7]
* UQCRFS1 (112612521): cytochrome b-c1 complex subunit Rieske, mitochondrial [K00411; EC 7.1.1.8]
* CYTB (14216793): cytochrome b [K00412]
* CYC1 (112630716): ubiquinol-cytochrome c reductase cytochrome c1 subunit [K00413]
* UQCRC1 (112617422): ubiquinol-cytochrome c reductase core subunit 1 [K00414]
* UQCRC2 (112614032): ubiquinol-cytochrome c reductase core subunit 2 [K00415]
* 112625326: ubiquinol-cytochrome c reductase subunit 6 [K00416]
* UQCRH (112627976): ubiquinol-cytochrome c reductase subunit 6 [K00416]
* UQCRB (112629957): ubiquinol-cytochrome c reductase subunit 7 [K00417]
* 112622263: ubiquinol-cytochrome c reductase subunit 8 [K00418]
* UQCRQ (112626949): ubiquinol-cytochrome c reductase subunit 8 [K00418]
* UQCR10 (112633559): ubiquinol-cytochrome c reductase subunit 9 [K00419]
* UQCR11 (112612362): ubiquinol-cytochrome c reductase subunit 10 [K00420]
* GYS1 (112613604): glycogen [starch] synthase, muscle isoform X1 [K00693; EC 2.4.1.11]
* GYS2 (112634452): glycogen [starch] synthase, liver isoform X1 [K00693; EC 2.4.1.11]
* GFPT1 (112604648): glutamine--fructose-6-phosphate aminotransferase [isomerizing] 1 isoform X1 [K00820; EC 2.6.1.16]
* GFPT2 (112626721): glutamine--fructose-6-phosphate aminotransferase [isomerizing] 2 isoform X1 [K00820; EC 2.6.1.16]
* PDK2 (112609721): pyruvate dehydrogenase kinase, isozyme 2 isoform X1 [K00898; EC 2.7.11.2]
* PDK3 (112615914): pyruvate dehydrogenase kinase, isozyme 3 [K00898; EC 2.7.11.2]
* PDK4 (112620522): pyruvate dehydrogenase kinase, isozyme 4 [K00898; EC 2.7.11.2]
* PIK3CA (112618874): phosphatidylinositol 4,5-bisphosphate 3-kinase catalytic subunit alpha isoform [K00922; EC 2.7.1.153]
* PIK3CB (112619294): phosphatidylinositol 4,5-bisphosphate 3-kinase catalytic subunit beta isoform [K00922; EC 2.7.1.153]
* PIK3CD (112634042): phosphatidylinositol 4,5-bisphosphate 3-kinase catalytic subunit delta isoform [K00922; EC 2.7.1.153]
* PTEN (112631315): phosphatidylinositol 3,4,5-trisphosphate 3-phosphatase and dual-specificity protein phosphatase PTEN isoform X1 [K01110; EC 3.1.3.16, 3.1.3.48, 3.1.3.67]
* ACE (112609814): angiotensin-converting enzyme isoform X1 [K01283; EC 3.4.15.1]
* CMA1 (112628993): chymase isoform X1 [K01329; EC 3.4.21.39]
* CTSD (112605993): cathepsin D isoform X1 [K01379; EC 3.4.23.5]
* REN (112634039): renin [K01380; EC 3.4.23.15]
* MMP2 (112613724): 72 kDa type IV collagenase isoform X1 [K01398; EC 3.4.24.24]
* MMP9 (112632530): matrix metalloproteinase-9 [K01403; EC 3.4.24.35]
* ATP8 (14216785): ATP synthase F0 subunit 8 [K02125]
* ATP6 (14216786): ATP synthase F0 subunit 6 [K02126]
* ATP5PB (112612747): ATP synthase F(0) complex subunit B1, mitochondrial [K02127]
* ATP5MC1 (112609943): ATP synthase F(0) complex subunit C1, mitochondrial isoform X1 [K02128]
* 112613437: F-type H+-transporting ATPase subunit c [K02128]
* 112616365: F-type H+-transporting ATPase subunit c [K02128]
* ATP5MC2 (112634425): ATP synthase F(0) complex subunit C2, mitochondrial isoform X1 [K02128]
* ATP5MC3 (112636339): ATP synthase F(0) complex subunit C3, mitochondrial isoform X1 [K02128]
* ATP5PF (112620372): ATP synthase-coupling factor 6, mitochondrial isoform X1 [K02131]
* ATP5F1A (112611294): ATP synthase subunit alpha, mitochondrial isoform X1 [K02132]
* 112621045: F-type H+-transporting ATPase subunit alpha [K02132]
* ATP5F1B (112634151): ATP synthase subunit beta, mitochondrial [K02133; EC 7.1.2.2]
* ATP5F1D (112613466): ATP synthase subunit delta, mitochondrial [K02134]
* ATP5F1E (112632659): ATP synthase subunit epsilon, mitochondrial [K02135]
* ATP5F1C (112631216): ATP synthase subunit gamma, mitochondrial isoform X1 [K02136]
* ATP5PO (112620573): ATP synthase subunit O, mitochondrial isoform X1 [K02137]
* ATP5PD (112609716): ATP synthase subunit d, mitochondrial isoform X1 [K02138]
* 112618317: F-type H+-transporting ATPase subunit d [K02138]
* COX1 (14216783): cytochrome c oxidase subunit I [K02256; EC 7.1.1.9]
* COX2 (14216784): cytochrome c oxidase subunit II [K02261]
* COX3 (14216787): cytochrome c oxidase subunit III [K02262]
* 112606424: cytochrome c oxidase subunit 4 [K02263]
* COX4I1 (112613728): cytochrome c oxidase subunit 4 [K02263]
* COX4I2 (112617677): cytochrome c oxidase subunit 4 [K02263]
* 112635964: cytochrome c oxidase subunit 4 [K02263]
* COX5A (112627705): cytochrome c oxidase subunit 5a [K02264]
* 112628394: cytochrome c oxidase subunit 5a [K02264]
* COX5B (112604612): cytochrome c oxidase subunit 5b [K02265]
* COX6A2 (112614382): cytochrome c oxidase subunit 6a [K02266]
* 112628289: cytochrome c oxidase subunit 6a [K02266]
* COX6A1 (112635525): cytochrome c oxidase subunit 6a [K02266]
* COX6B1 (112612681): cytochrome c oxidase subunit 6b [K02267]
* COX6B2 (112613445): cytochrome c oxidase subunit 6b [K02267]
* 112624362: cytochrome c oxidase subunit 6c [K02268]
* COX6C (112629896): cytochrome c oxidase subunit 6c [K02268]
* COX7A1 (112613292): cytochrome c oxidase subunit 7a [K02270]
* COX7A2 (112622815): cytochrome c oxidase subunit 7a [K02270]
* COX7A2L (112636926): cytochrome c oxidase subunit 7a [K02270]
* 112614586: cytochrome c oxidase subunit 7b [K02271]
* COX7B (112615961): cytochrome c oxidase subunit 7b [K02271]
* COX7B2 (112625015): cytochrome c oxidase subunit 7b [K02271]
* 112608233: cytochrome c oxidase subunit 7c [K02272]
* 112615791: cytochrome c oxidase subunit 7c [K02272]
* 112623895: cytochrome c oxidase subunit 7c [K02272]
* COX7C (112626418): cytochrome c oxidase subunit 7c [K02272]
* 112626740: cytochrome c oxidase subunit 7c [K02272]
* 112627665: cytochrome c oxidase subunit 7c [K02272]
* 112630428: cytochrome c oxidase subunit 7c [K02272]
* 112635225: cytochrome c oxidase subunit 7c [K02272]
* COX8A (112606821): cytochrome c oxidase subunit 8 [K02273]
* COX8C (112628680): cytochrome c oxidase subunit 8 [K02273]
* NFKB1 (112624752): nuclear factor NF-kappa-B p105 subunit isoform X1 [K02580]
* PIK3R2 (112612001): phosphatidylinositol 3-kinase regulatory subunit beta isoform X1 [K02649]
* PIK3R3 (112614522): phosphatidylinositol 3-kinase regulatory subunit gamma isoform X1 [K02649]
* PIK3R1 (112625914): phosphatidylinositol 3-kinase regulatory subunit alpha isoform X1 [K02649]
* PRKCA (112609643): protein kinase C alpha type [K02677; EC 2.7.11.13]
* GSK3B (112618595): glycogen synthase kinase-3 beta isoform X1 [K03083; EC 2.7.11.26]
* ND1 (14216794): NADH dehydrogenase subunit 1 [K03878; EC 7.1.1.2]
* ND2 (14216782): NADH dehydrogenase subunit 2 [K03879; EC 7.1.1.2]
* ND3 (14216788): NADH dehydrogenase subunit 3 [K03880; EC 7.1.1.2]
* ND4 (14216790): NADH dehydrogenase subunit 4 [K03881; EC 7.1.1.2]
* ND4L (14216789): NADH dehydrogenase subunit 4L [K03882; EC 7.1.1.2]
* ND5 (14216791): NADH dehydrogenase subunit 5 [K03883; EC 7.1.1.2]
* ND6 (14216792): NADH dehydrogenase subunit 6 [K03884; EC 7.1.1.2]
* NDUFS1 (112636699): NADH-ubiquinone oxidoreductase 75 kDa subunit, mitochondrial isoform X1 [K03934; EC 7.1.1.2]
* NDUFS2 (112629318): NADH dehydrogenase [ubiquinone] iron-sulfur protein 2, mitochondrial isoform X1 [K03935; EC 7.1.1.2]
* NDUFS3 (112606721): NADH dehydrogenase [ubiquinone] iron-sulfur protein 3, mitochondrial [K03936; EC 7.1.1.2]
* NDUFS4 (112626570): NADH dehydrogenase [ubiquinone] iron-sulfur protein 4, mitochondrial isoform X1 [K03937]
* 112609240: NADH dehydrogenase (ubiquinone) Fe-S protein 5 [K03938]
* 112622743: NADH dehydrogenase (ubiquinone) Fe-S protein 5 [K03938]
* NDUFS5 (112629288): NADH dehydrogenase [ubiquinone] iron-sulfur protein 5 [K03938]
* NDUFS6 (112626761): NADH dehydrogenase [ubiquinone] iron-sulfur protein 6, mitochondrial [K03939]
* NDUFS7 (112613538): NADH dehydrogenase [ubiquinone] iron-sulfur protein 7, mitochondrial isoform X1 [K03940; EC 7.1.1.2]
* NDUFS8 (112606704): NADH dehydrogenase [ubiquinone] iron-sulfur protein 8, mitochondrial isoform X1 [K03941; EC 7.1.1.2]
* NDUFV1 (112606112): NADH dehydrogenase [ubiquinone] flavoprotein 1, mitochondrial isoform X1 [K03942; EC 7.1.1.2]
* NDUFV2 (112611264): NADH dehydrogenase [ubiquinone] flavoprotein 2, mitochondrial isoform X1 [K03943; EC 7.1.1.2]
* NDUFV3 (112621241): NADH dehydrogenase [ubiquinone] flavoprotein 3, mitochondrial isoform X1 [K03944]
* NDUFA1 (112615542): NADH dehydrogenase [ubiquinone] 1 alpha subcomplex subunit 1 [K03945]
* NDUFA2 (112625847): NADH dehydrogenase [ubiquinone] 1 alpha subcomplex subunit 2 [K03946]
* NDUFA3 (112613085): NADH dehydrogenase [ubiquinone] 1 alpha subcomplex subunit 3 [K03947]
* COXFA4 (112621481): cytochrome c oxidase subunit NDUFA4 [K03948]
* COXFA4L2 (112634798): NADH dehydrogenase [ubiquinone] 1 alpha subcomplex subunit 4-like 2 isoform X1 [K03948]
* 112636696: NADH dehydrogenase (ubiquinone) 1 alpha subcomplex subunit 4 [K03948]
* 112608567: NADH dehydrogenase (ubiquinone) 1 alpha subcomplex subunit 5 [K03949]
* NDUFA5 (112621399): NADH dehydrogenase [ubiquinone] 1 alpha subcomplex subunit 5 isoform X1 [K03949]
* 112628330: NADH dehydrogenase (ubiquinone) 1 alpha subcomplex subunit 5 [K03949]
* 112630223: NADH dehydrogenase (ubiquinone) 1 alpha subcomplex subunit 5 [K03949]
* NDUFA6 (112632627): NADH dehydrogenase [ubiquinone] 1 alpha subcomplex subunit 6 [K03950]
* NDUFA7 (112612771): NADH dehydrogenase [ubiquinone] 1 alpha subcomplex subunit 7 [K03951]
* NDUFA8 (112608181): NADH dehydrogenase [ubiquinone] 1 alpha subcomplex subunit 8 isoform X1 [K03952]
* NDUFA9 (112634249): NADH dehydrogenase [ubiquinone] 1 alpha subcomplex subunit 9, mitochondrial [K03953]
* NDUFA10 (112636085): NADH dehydrogenase [ubiquinone] 1 alpha subcomplex subunit 10, mitochondrial isoform X1 [K03954]
* 112608689: NADH dehydrogenase (ubiquinone) 1 alpha/beta subcomplex 1, acyl-carrier protein [K03955]
* NDUFAB1 (112613904): acyl carrier protein, mitochondrial [K03955]
* NDUFA11 (112612386): NADH dehydrogenase [ubiquinone] 1 alpha subcomplex subunit 11 [K03956]
* NDUFB1 (112628956): LOW QUALITY PROTEIN: NADH dehydrogenase [ubiquinone] 1 beta subcomplex subunit 1 [K03957]
* NDUFB2 (112620355): NADH dehydrogenase [ubiquinone] 1 beta subcomplex subunit 2, mitochondrial isoform X1 [K03958]
* 112628743: NADH dehydrogenase (ubiquinone) 1 beta subcomplex subunit 3 [K03959]
* NDUFB3 (112636373): NADH dehydrogenase [ubiquinone] 1 beta subcomplex subunit 3 [K03959]
* NDUFB4 (112619637): NADH dehydrogenase [ubiquinone] 1 beta subcomplex subunit 4 [K03960]
* NDUFB5 (112617157): NADH dehydrogenase [ubiquinone] 1 beta subcomplex subunit 5, mitochondrial isoform X1 [K03961]
* NDUFB6 (112607798): NADH dehydrogenase [ubiquinone] 1 beta subcomplex subunit 6 isoform X1 [K03962]
* 112619172: NADH dehydrogenase (ubiquinone) 1 beta subcomplex subunit 6 [K03962]
* NDUFB7 (112612516): NADH dehydrogenase [ubiquinone] 1 beta subcomplex subunit 7 [K03963]
* NDUFB8 (112630968): NADH dehydrogenase [ubiquinone] 1 beta subcomplex subunit 8, mitochondrial isoform X1 [K03964]
* NDUFB9 (112630558): NADH dehydrogenase [ubiquinone] 1 beta subcomplex subunit 9 isoform X1 [K03965]
* NDUFB10 (112614171): NADH dehydrogenase [ubiquinone] 1 beta subcomplex subunit 10 [K03966]
* 112605395: NADH dehydrogenase (ubiquinone) 1 subunit C1 [K03967]
* NDUFC1 (112624472): NADH dehydrogenase [ubiquinone] 1 subunit C1, mitochondrial [K03967]
* NDUFC2 (112606135): NADH dehydrogenase [ubiquinone] 1 subunit C2 isoform X1 [K03968]
* AGTR1 (112618692): type-1 angiotensin II receptor isoform X1 [K04166]
* TGFBR2 (112618545): TGF-beta receptor type-2 isoform X1 [K04388; EC 2.7.11.30]
* RAC1 (112620191): ras-related C3 botulinum toxin substrate 1 isoform X1 [K04392]
* MAPK10 (112624632): mitogen-activated protein kinase 10 isoform X1 [K04440; EC 2.7.11.24]
* MAPK9 (112626308): mitogen-activated protein kinase 9 isoform X1 [K04440; EC 2.7.11.24]
* MAPK8 (112631631): mitogen-activated protein kinase 8 isoform X1 [K04440; EC 2.7.11.24]
* MAPK14 (112622701): mitogen-activated protein kinase 14 isoform X1 [K04441; EC 2.7.11.24]
* MAPK13 (112623522): mitogen-activated protein kinase 13 isoform X1 [K04441; EC 2.7.11.24]
* MAPK11 (112633066): mitogen-activated protein kinase 11 [K04441; EC 2.7.11.24]
* MAPK12 (112633654): mitogen-activated protein kinase 12 isoform X1 [K04441; EC 2.7.11.24]
* AKT3 (112609286): RAC-gamma serine/threonine-protein kinase isoform X1 [K04456; EC 2.7.11.1]
* AKT2 (112612288): RAC-beta serine/threonine-protein kinase isoform X1 [K04456; EC 2.7.11.1]
* AKT1 (112629473): RAC-alpha serine/threonine-protein kinase isoform X1 [K04456; EC 2.7.11.1]
* SMAD2 (112611391): mothers against decapentaplegic homolog 2 isoform X1 [K04500]
* CAMK2B (112621751): calcium/calmodulin-dependent protein kinase type II subunit beta isoform X1 [K04515; EC 2.7.11.17]
* CAMK2D (112624412): calcium/calmodulin-dependent protein kinase type II subunit delta isoform X1 [K04515; EC 2.7.11.17]
* CAMK2A (112625819): calcium/calmodulin-dependent protein kinase type II subunit alpha isoform X1 [K04515; EC 2.7.11.17]
* CAMK2G (112631191): calcium/calmodulin-dependent protein kinase type II subunit gamma isoform X1 [K04515; EC 2.7.11.17]
* INSR (112613164): insulin receptor isoform X1 [K04527; EC 2.7.10.1]
* TGFBR1 (112608164): TGF-beta receptor type-1 isoform X1 [K04674; EC 2.7.11.30]
* SP1 (112634626): transcription factor Sp1 isoform X1 [K04684]
* RELA (112605794): transcription factor p65 isoform X1 [K04735]
* RYR2 (112634420): ryanodine receptor 2 [K04962]
* PLN (112622861): cardiac phospholamban [K05852]
* ATP2A3 (112609647): sarcoplasmic/endoplasmic reticulum calcium ATPase 3 isoform X1 [K05853; EC 7.2.2.10]
* ATP2A1 (112613732): sarcoplasmic/endoplasmic reticulum calcium ATPase 1 isoform X1 [K05853; EC 7.2.2.10]
* ATP2A2 (112633960): sarcoplasmic/endoplasmic reticulum calcium ATPase 2 isoform X1 [K05853; EC 7.2.2.10]
* PLCB3 (112607332): 1-phosphatidylinositol 4,5-bisphosphate phosphodiesterase beta-3 isoform X1 [K05858; EC 3.1.4.11]
* PLCB2 (112627584): 1-phosphatidylinositol 4,5-bisphosphate phosphodiesterase beta-2 isoform X1 [K05858; EC 3.1.4.11]
* PLCB1 (112633067): 1-phosphatidylinositol 4,5-bisphosphate phosphodiesterase beta-1 isoform X1 [K05858; EC 3.1.4.11]
* PLCB4 (112633206): 1-phosphatidylinositol 4,5-bisphosphate phosphodiesterase beta-4 isoform X1 [K05858; EC 3.1.4.11]
* VDAC1 (112625752): voltage-dependent anion-selective channel protein 1 [K05862]
* 112611402: solute carrier family 25 (mitochondrial adenine nucleotide translocator), member 4/5/6/31 [K05863]
* SLC25A5 (112615397): ADP/ATP translocase 2 isoform X1 [K05863]
* SLC25A6 (112615425): ADP/ATP translocase 3 isoform X1 [K05863]
* SLC25A4 (112624771): ADP/ATP translocase 1 isoform X1 [K05863]
* SLC25A31 (112624782): ADP/ATP translocase 4 [K05863]
* PRKCD (112619188): protein kinase C delta type [K06068; EC 2.7.11.13]
* COL1A1 (112609162): collagen alpha-1(I) chain isoform X1 [K06236]
* COL1A2 (112620281): collagen alpha-2(I) chain isoform X1 [K06236]
* CD36 (112620301): platelet glycoprotein 4 isoform X1 [K06259]
* 112604670: serine/threonine-protein phosphatase PP1-gamma catalytic subunit [K06269; EC 3.1.3.16]
* PPP1CA (112606994): serine/threonine-protein phosphatase PP1-alpha catalytic subunit isoform X1 [K06269; EC 3.1.3.16]
* PPP1CC (112634287): serine/threonine-protein phosphatase PP1-gamma catalytic subunit [K06269; EC 3.1.3.16]
* PPP1CB (112636950): serine/threonine-protein phosphatase PP1-beta catalytic subunit isoform X1 [K06269; EC 3.1.3.16]
* SLC2A4 (112609908): solute carrier family 2, facilitated glucose transporter member 4 [K07191]
* MTOR (112623568): serine/threonine-protein kinase mTOR [K07203; EC 2.7.11.1]
* PPARA (112633545): peroxisome proliferator-activated receptor alpha [K07294]
* SLC2A1 (112630294): solute carrier family 2, facilitated glucose transporter member 1 [K07299]
* RAC2 (112633210): ras-related C3 botulinum toxin substrate 2 [K07860]
* CYBA (112613954): cytochrome b-245, alpha polypeptide [K08009]
* NCF2 (112619244): neutrophil cytosolic factor 2 [K08010]
* NCF1 (112620652): neutrophil cytosolic factor 1 [K08011]
* NCF4 (112632940): neutrophil cytosolic factor 4 [K08012]
* CPT2 (112619291): carnitine O-palmitoyltransferase 2, mitochondrial isoform X1 [K08766; EC 2.3.1.21]
* PPIF (112631173): peptidyl-prolyl cis-trans isomerase F, mitochondrial [K09565; EC 5.2.1.8]
* AGT (112628065): angiotensinogen isoform X1 [K09821]
* NDUFB11 (112615814): NADH dehydrogenase [ubiquinone] 1 beta subcomplex subunit 11, mitochondrial isoform X1 [K11351]
* NDUFA12 (112634410): NADH dehydrogenase [ubiquinone] 1 alpha subcomplex subunit 12 isoform X1 [K11352]
* NDUFA13 (112612378): NADH dehydrogenase [ubiquinone] 1 alpha subcomplex subunit 13 isoform X1 [K11353]
* TNNI3 (112612647): troponin I, cardiac muscle [K12044]
* NOS3 (112620359): nitric oxide synthase, endothelial isoform X1 [K13242; EC 1.14.13.39]
* TGFB1 (112612158): transforming growth factor beta-1 isoform X1 [K13375]
* TGFB2 (112636300): transforming growth factor beta-2 isoform X1 [K13376]
* TGFB3 (112629301): transforming growth factor beta-3 [K13377]
* VDAC2 (112631163): voltage-dependent anion-selective channel protein 2 isoform X1 [K15040]
* VDAC3 (112629914): voltage-dependent anion-selective channel protein 3 isoform X1 [K15041]
* IRS1 (112636552): insulin receptor substrate 1 [K16172]
* PTPA (112608025): serine/threonine-protein phosphatase 2A activator isoform X1 [K17605]
* TBC1D4 (112611011): TBC1 domain family member 4 isoform X1 [K17902]
* 112617420: protein kinase C zeta type-like [K18952; EC 2.7.11.13]
* PRKCZ (112622236): protein kinase C zeta type [K18952; EC 2.7.11.13]
* CPT1B (112632709): carnitine O-palmitoyltransferase 1, muscle isoform isoform X1 [K19523; EC 2.3.1.21]
* PRKCB (112614190): protein kinase C beta type isoform X1 [K19662; EC 2.7.11.13]
* PRKCG (112613317): protein kinase C gamma type [K19663; EC 2.7.11.13]
* COL3A1 (112636105): collagen alpha-1(III) chain [K19720]
* AGER (112623219): receptor for advanced glycosylation end products [K19722]
* CYBB (112615360): NADPH oxidase 2 [K21421; EC 1.-.-.-]
* MPC1L (112616604): mitochondrial pyruvate carrier 1 [K22138]
* MPC1 (112623397): mitochondrial pyruvate carrier 1 [K22138]
* MPC2 (112606276): mitochondrial pyruvate carrier 2 [K22139]
* SMAD3 (112628064): mothers against decapentaplegic homolog 3 isoform X1 [K23605]
* PARP1 (112613729): poly [ADP-ribose] polymerase 1 isoform X1 [K24070; EC 2.4.2.30]
